Organism: Hipposideros armiger. Proteins placed by automatic annotation (unreviewed entries).

Sub-pathway: S-adenosyl-L-methionine from L-methionine
Step 1 of 1: methionine adenosyltransferase (EC 2.5.1.6). Genes: MAT2A (A0A8B7PVM4), MAT1A (A0A8B7QLJ6)
  L-methionine + ATP + H2O = S-adenosyl-L-methionine + phosphate + diphosphate [RHEA:21080]

Not placed at a step:
Other members. Genes: MAT2B (A0A8B7QDR5)

Pathway: S-adenosyl-L-methionine biosynthesis (amino-acid biosynthesis) in Hipposideros armiger.
